Succinyl-CoA degradation in Glossina pallidipes

Class: Ketone metabolism. Proteins placed by automatic annotation (unreviewed entries).

Sub-pathway: acetoacetyl-CoA from succinyl-CoA
Step 1 of 1: 3-oxoacid CoA-transferase (EC 2.8.3.5). Genes: GPAI033028 (A0A1B0A352)
  a 3-oxo acid + succinyl-CoA = a 3-oxoacyl-CoA + succinate [RHEA:24564]
